Organism: Claveliimonas bilis c-25, genome GCF_020892095.1 (Clostridia); 8 of 8 orthologous groups of one pathway present.

- NtpA, Archaeal/vacuolar-type H+-ATPase catalytic subunit A/Vma1 (COG1155; EC 7.1.2.2): EUBC25_RS06330 (WP_230107324.1, 588 aa), EUBC25_RS08900 (WP_230105142.1, 588 aa)
  ATP + H2O + 4 H(+)(in) = ADP + phosphate + 5 H(+)(out)
- NtpB, Archaeal/vacuolar-type H+-ATPase subunit B/Vma2 (COG1156; EC 7.1.2.2): EUBC25_RS06325 (WP_230107323.1, 457 aa), EUBC25_RS08905 (WP_230105143.1, 476 aa)
  ATP + H2O + 4 H(+)(in) = ADP + phosphate + 5 H(+)(out)
- NtpI, Archaeal/vacuolar-type H+-ATPase subunit I/STV1 (COG1269; EC 7.1.2.2): EUBC25_RS06355 (WP_230107329.1, 671 aa), EUBC25_RS08880 (WP_230105138.1, 646 aa)
  ATP + H2O + 4 H(+)(in) = ADP + phosphate + 5 H(+)(out)
- NtpE, Archaeal/vacuolar-type H+-ATPase subunit E/Vma4 (COG1390; EC 7.1.2.2): EUBC25_RS06345 (WP_230107327.1, 197 aa), EUBC25_RS08895 (WP_230105141.1, 195 aa)
  ATP + H2O + 4 H(+)(in) = ADP + phosphate + 5 H(+)(out)
- NtpD, Archaeal/vacuolar-type H+-ATPase subunit D/Vma8 (COG1394; EC 7.1.2.2): EUBC25_RS06320 (WP_230107322.1, 219 aa), EUBC25_RS08910 (WP_230105144.1, 205 aa)
  ATP + H2O + 4 H(+)(in) = ADP + phosphate + 5 H(+)(out)
- NtpF, Archaeal/vacuolar-type H+-ATPase subunit F/Vma7 (COG1436; EC 7.1.2.2): EUBC25_RS06335 (WP_230107325.1, 105 aa), EUBC25_RS08890 (WP_230105140.1, 102 aa)
  ATP + H2O + 4 H(+)(in) = ADP + phosphate + 5 H(+)(out)
- NtpC, Archaeal/vacuolar-type H+-ATPase subunit C/Vma6 (COG1527; EC 7.1.2.2): EUBC25_RS06340 (WP_230107326.1, 322 aa), EUBC25_RS08875 (WP_230105137.1, 352 aa)
  ATP + H2O + 4 H(+)(in) = ADP + phosphate + 5 H(+)(out)
- NtpH, Archaeal/vacuolar-type H+-ATPase subunit H (COG2811; EC 7.1.2.2): EUBC25_RS06360 (WP_230107330.1, 102 aa)
  ATP + H2O + 4 H(+)(in) = ADP + phosphate + 5 H(+)(out)

Pathway or system: A/V-type ATP synthase.
